N-acetylneuraminate degradation in Cylindrospermopsis curvispora GIHE-G1

Class: Amino-sugar metabolism. Proteins placed by automatic annotation (unreviewed entries).

Sub-pathway: D-fructose 6-phosphate from N-acetylneuraminate
Step 3 of 5: N-acylglucosamine-6-phosphate 2-epimerase (EC 5.1.3.9). Genes: IAR63_10235 (A0A7H0EWZ6)
  an N-acyl-D-glucosamine 6-phosphate = an N-acyl-D-mannosamine 6-phosphate [RHEA:23932]
